Citrate cycle (TCA cycle) in unclassified Clostridium (metagenomic species pangenome msp_0454)
Subsystem of Gut microbiome atlas model msp_0454, a genome-scale metabolic model of unclassified Clostridium (metagenomic species pangenome msp_0454). It holds 7 reactions.
The model file names no subsystems; reactions are grouped by the subsystem or pathway that their identifiers have in BiGG, VMH, KEGG or MetaCyc, so a group may be only a fragment of its pathway.

1. Oxalosuccinate:NADP+ oxidoreductase (decarboxylating), EC 1.1.1.42
   H+ + Oxalosuccinate -> CO2 + 2-Oxoglutarate  (cytosol)

2. 2-oxoglutarate:ferredoxin oxidoreductase (decarboxylating), EC 1.2.7.3
   CoA + 2-Oxoglutarate + 2 Oxidizedferredoxin -> CO2 + 2 H+ + Succinyl-CoA + 2 Reducedferredoxin  (cytosol)

3. (S)-Malate hydro-lyase, EC 4.2.1.2
   L-Malate <-> H2O + Fumarate  (cytosol)

4. Succinate:ubiquinone oxidoreductase, EC 1.3.5.1
   Succinate + Q <-> Fumarate + QH2  (cytosol)

5. citrate hydro-lyase, EC 4.2.1.3, 4.2.1.4
   Citrate <-> H2O + cis-Aconitate  (cytosol)

6. isocitrate hydro-lyase, EC 4.2.1.3
   Isocitrate <-> H2O + cis-Aconitate  (cytosol)

7. Isocitrate:NADP+ oxidoreductase (decarboxylating), EC 1.1.1.42
   NADPH + H+ + Oxalosuccinate -> NADP + Isocitrate  (cytosol)